# Arrhythmogenic right ventricular cardiomyopathy - Macaca mulatta (rhesus monkey)
KEGG pathway mcc05412
Organism: Macaca mulatta (rhesus monkey) (Eukaryotes > Animals > Mammals > Primates)
The steps and any description are KEGG's general ones. This genome's genes are matched to them by orthology.
Class: Human Diseases > Cardiovascular disease

Arrhythmogenic right ventricular cardiomyopathy (ARVC) is an inherited heart muscle disease that may result in arrhythmia, heart failure, and sudden death. The hallmark pathological findings are progressive myocyte loss and fibrofatty replacement, with a predilection for the right ventricle. A number of genetic studies have identified mutations in various components of the cardiac desmosome that have important roles in the pathogenesis of ARVC. Disruption of desmosomal function by defective proteins might lead to death of myocytes under mechanical stress. The myocardial injury may be accompanied by inflammation. Since regeneration of cardiac myocytes is limited, repair by fibrofatty replacement occurs. Several studies have implicated that desmosome dysfunction results in the delocalization and nuclear translocation of plakoglobin. As a result, competition between plakoglobin and beta-catenin will lead to the inhibition of Wnt/beta-catenin signaling, resulting in a shift from a myocyte fate towards an adipocyte fate of cells. The ryanodine receptor plays a crucial part in electromechanical coupling by control of release of calcium from the sarcoplasmic reticulum into the cytosol. Therefore, defects in this receptor could result in an imbalance of calcium homeostasis that might trigger cell death.

## Interactions and regulation (reference wiring, genes placed by orthology)
* Key: -> activation, -| inhibition, => induced expression, =| repressed expression, --- binding, -+- dissociation, ..> indirect effect, -/- lost interaction, ... state change.
* LAMA2/LAMA1 --- DAG1
* DAG1 --- DAG1
* SSPN --- the complex of SGCD + SGCG/SGCZ + SGCB + SGCA/SGCE
* the complex of SGCD + SGCG/SGCZ + SGCB + SGCA/SGCE --- DAG1
* DMD --- DAG1
* CAV3 --- NOS1
* NOS1 --- the complex of SNTA1/SNTB1/SNTB2 + DTNA + DMD
* Calcium cation -> RYR2
* CDH2 --- CDH2
* CTNNB1 -> TCF7 group (TCF7, TCF7L1, TCF7L2, LEF1)
* JUP -> TCF7 group
* DSC2 -/- DSC2
* DSG2 -/- DSG2
* DSC2 -/- DSG2
* GJA1 --- GJA1
* DSG2 -/- DSC2

## Genes
* CTNNB1 (574265): catenin beta-1 [K02105]
* TCF7 (710234): transcription factor 7 isoform X3 [K02620]
* TCF7L1 (694560): transcription factor 7-like 1 isoform X2 [K04490]
* TCF7L2 (701759): transcription factor 7-like 2 isoform X9 [K04491]
* LEF1 (695776): lymphoid enhancer-binding factor 1 isoform X3 [K04492]
* CACNA1C (721721): voltage-dependent L-type calcium channel subunit alpha-1C isoform X13 [K04850]
* CACNA1D (693924): voltage-dependent L-type calcium channel subunit alpha-1D isoform X1 [K04851]
* CACNA1F (715787): voltage-dependent L-type calcium channel subunit alpha-1F [K04853]
* CACNA1S (708706): voltage-dependent L-type calcium channel subunit alpha-1S [K04857]
* CACNA2D1 (708215): voltage-dependent calcium channel subunit alpha-2/delta-1 isoform X1 [K04858]
* CACNA2D2 (702429): voltage-dependent calcium channel subunit alpha-2/delta-2 isoform X7 [K04859]
* CACNA2D3 (693356): voltage-dependent calcium channel subunit alpha-2/delta-3 isoform X1 [K04860]
* CACNA2D4 (721703): voltage-dependent calcium channel subunit alpha-2/delta-4 [K04861]
* CACNB1 (695864): voltage-dependent L-type calcium channel subunit beta-1 isoform X2 [K04862]
* CACNB2 (701226): voltage-dependent L-type calcium channel subunit beta-2 [K04863]
* CACNB3 (708091): voltage-dependent L-type calcium channel subunit beta-3 [K04864]
* CACNB4 (695172): voltage-dependent L-type calcium channel subunit beta-4 [K04865]
* CACNG1 (718591): voltage-dependent calcium channel gamma-1 subunit [K04866]
* CACNG2 (696294): voltage-dependent calcium channel gamma-2 subunit [K04867]
* CACNG3 (701324): voltage-dependent calcium channel gamma-3 subunit [K04868]
* CACNG4 (718540): voltage-dependent calcium channel gamma-4 subunit isoform X2 [K04869]
* CACNG5 (718465): voltage-dependent calcium channel gamma-5 subunit isoform X1 [K04870]
* CACNG6 (720548): voltage-dependent calcium channel gamma-6 subunit [K04871]
* CACNG7 (720271): voltage-dependent calcium channel gamma-7 subunit isoform X1 [K04872]
* CACNG8 (106994852): voltage-dependent calcium channel gamma-8 subunit [K04873]
* RYR2 (717179): ryanodine receptor 2 isoform X1 [K04962]
* LAMA2 (715394): laminin subunit alpha-2 isoform X1 [K05637]
* LAMA1 (722472): LOW QUALITY PROTEIN: laminin subunit alpha-1 [K05637]
* CTNNA1 (574385): catenin alpha-1 [K05691]
* CTNNA3 (696040): catenin alpha-3 [K05691]
* CTNNA2 (712135): catenin alpha-2 [K05691]
* ACTB (574285): actin, cytoplasmic 1 [K05692]
* 705671: actin, cytoplasmic 2-like [K05692]
* ACTG1 (713687): actin, cytoplasmic 2 [K05692]
* ITGB1 (574312): integrin beta-1 isoform X1 [K05719]
* SLC8A1 (574193): sodium/calcium exchanger 1 precursor [K05849]
* SLC8A3 (713061): sodium/calcium exchanger 3 isoform X2 [K05849]
* SLC8A2 (718243): sodium/calcium exchanger 2 isoform X1 [K05849]
* ATP2A3 (707768): sarcoplasmic/endoplasmic reticulum calcium ATPase 3 isoform X3 [K05853; EC 7.2.2.10]
* ATP2A1 (708058): sarcoplasmic/endoplasmic reticulum calcium ATPase 1 isoform X1 [K05853; EC 7.2.2.10]
* ATP2A2 (710702): sarcoplasmic/endoplasmic reticulum calcium ATPase 2 isoform X3 [K05853; EC 7.2.2.10]
* DAG1 (706179): dystroglycan precursor [K06265]
* ITGA2B (714955): integrin alpha-IIb isoform X2 [K06476]
* ITGA1 (703456): integrin alpha-1 [K06480]
* ITGA2 (703572): integrin alpha-2 precursor [K06481]
* ITGA3 (700962): integrin alpha-3 isoform X1 [K06482]
* ITGA4 (704745): integrin alpha-4 [K06483]
* ITGA5 (574315): integrin alpha-5 [K06484]
* ITGA6 (697643): integrin alpha-6 precursor [K06485]
* ITGAV (707756): integrin alpha-V precursor [K06487]
* ITGB3 (717379): integrin beta-3 [K06493]
* ITGB4 (703770): integrin beta-4 isoform X4 [K06525]
* ITGA7 (707279): integrin alpha-7 isoform X1 [K06583]
* ITGA8 (698888): integrin alpha-8 isoform X1 [K06584]
* ITGA9 (106992270): integrin alpha-9 [K06585]
* ITGA10 (100428484): integrin alpha-10 isoform X3 [K06586]
* ITGA11 (694090): integrin alpha-11 [K06587]
* ITGB5 (715710): integrin beta-5 precursor [K06588]
* ITGB6 (700454): integrin beta-6 isoform X1 [K06589]
* ITGB7 (699405): integrin beta-7 [K06590]
* ITGB8 (707247): integrin beta-8 precursor [K06591]
* CDH2 (711526): cadherin-2 isoform X1 [K06736]
* GJA1 (714344): gap junction alpha-1 protein [K07372]
* DSG2 (705805): desmoglein-2 [K07597]
* DSC2 (712942): desmocollin-2 isoform X1 [K07601]
* DES (703300): desmin [K07610]
* JUP (707769): junction plakoglobin [K10056]
* DMD (708073): dystrophin isoform X11 [K10366]
* DSP (694860): desmoplakin isoform X2 [K10381]
* SGCD (715190): delta-sarcoglycan isoform X1 [K12563]
* SGCG (721411): gamma-sarcoglycan isoform X1 [K12564]
* SGCA (704493): alpha-sarcoglycan isoform X1 [K12565]
* SGCB (702684): beta-sarcoglycan [K12566]
* EMD (699400): emerin [K12569]
* LMNA (719414): lamin [K12641]
* PKP2 (100429378): plakophilin 2 [K12642]
* CAV3 (702163): caveolin-3 [K12959]
* NOS1 (693781): nitric oxide synthase, brain [K13240; EC 1.14.13.39]
* ACTN2 (710012): alpha-actinin-2 isoform X1 [K21073]
* ACTN3 (713811): alpha-actinin-3 [K21073]
* SSPN (708482): sarcospan [K22194]
* SNTA1 (709824): alpha-1-syntrophin [K24063]
* SNTB1 (703245): beta-1-syntrophin [K24064]
* SNTB2 (704333): beta-2-syntrophin [K24064]
* DTNA (707887): dystrobrevin alpha isoform X2 [K26998]
* SGCE (700104): epsilon-sarcoglycan isoform X10 [K27061]
* SGCZ (100430474): zeta-sarcoglycan [K27062]
